Organism: Arabidopsis lyrata
Source: PlantRegMap
Method: promoter motif matches that lie in conserved elements or pass the FunTFBS conservation filter

Targets with a functional binding site (FunTFBS) (70):
314227, 317188, 320032, 323917, 326692, 329070, 339216, 346095, 349536, 349912, 470256, 471117, 471118, 472929, 473128, 476107, 476353, 476800, 476856, 477207, 477449, 477856, 478556, 479830, 480767,
480768, 481047, 481911, 482282, 484327, 485045, 485693, 486194, 486227, 486314, 486685, 486891, 487314, 487385, 487509, 488863, 490161, 490641, 491447, 492421, 493988, 494432, 497327, 890225, 890380,
898856, 901342, 905160, 910662, 915958, 916815, 918948, 921680, 929751, 929753, 932494, 934108, 940223, 941077, 942653, 945441, 945453, 945737, 946589, 952329

Targets with a motif in a conserved element (202):
313733 315955 316317 317360 318077 319771 321151 322350 323231 323445 323916 327396 327595 328652 329010 329563 332471 332687 336171 344930 345735 346169 347467 348240 348439
353047 354732 355185 358443 358961 470282 471034 471036 471812 472048 472165 472211 472619 472644 472944 472987 473144 473609 474180 474427 474912 475192 475340 475557 475609
476564 476615 477046 477206 477320 477332 477546 477828 478175 478259 478694 478964 479716 480614 480667 480670 480948 481192 481239 481272 481693 481819 483291 483491 483854
484193 484289 484476 484672 484948 485103 485583 485842 486026 486082 486507 487008 487324 487877 488227 488633 488996 489265 489268 489305 489351 489834 490316 490649 490819
490823 490986 491508 491722 492046 492509 492716 492876 493227 493302 493556 493564 493877 494159 494417 494889 494931 495209 495345 495371 495568 496085 496321 496608 496856
497309 888084 889972 890115 890208 892043 896317 897454 897572 899703 899741 900975 902768 904675 905222 907482 907863 910787 911600 914165 915685 916522 917642 920711 921218
921440 921640 922992 923732 925557 926124 926523 926743 927565 927573 929021 929600 930044 930309 931005 931728 933458 933499 933679 933703 933784 933965 934014 934384 934717
934773 934869 935524 935653 935749 937617 937942 938059 938779 939938 940090 940152 940723 941048 941557 941859 941935 943294 944750 945158 946947 947602 947621 950295 950749
951478 951906

Regulon: 492514 targets
